Proline biosynthesis V (from arginine)

Organism: Triticum timopheevii subsp. timopheevii
Source: Plant Reactome R-TTI-1119318; GO: L-proline biosynthetic process (GO:0055129)

Inferred computationally, by protein orthology, from the curated rice pathway; names of forms and residue numbers follow that pathway's proteins.

Parent pathway: Amino acid biosynthesis

Steps, following the curated links (steps without a link are placed after those that make their inputs):

1. ornithine carbamoyltransferase
Inputs: L-Cit + Pi
Outputs: L-Orn + CAP
Location: cytosol
Catalyst: Homologues of ornithine carbamoyltransferase (LOC_OS02G47590), ornithine carbamoyltransferase activity (EC 2.1.3.3)
Where:
  L-Cit = L-citrulline zwitterion
  L-Orn = L-ornithinium(1+)
  CAP = carbamoyl phosphate(2-)
  Homologues of ornithine carbamoyltransferase (LOC_OS02G47590) = any of Tritim_EIv0.3_1331890, Tritim_EIv0.3_1223590
Follows, from another pathway: Synthesis of L-Ornithine catalyzed by acetyltransferase (in Arginine biosynthesis); Synthesis of L-Ornithine catalyzed by deacetylase (in Arginine biosynthesis); arginase (in Citrulline biosynthesis)
Next: step 2
Leads on, in another pathway, to: ornithine aminotransferase (L-glutamate-5-semialdehyde to L-ornithine) (in Citrulline biosynthesis)

2. ornithine aminotransferase
Inputs: L-Orn + 2OG
Outputs: L-Glu5S + L-Glu
Location: cytosol
Catalyst: Homologues of aminotransferase (LOC_OS03G44150), L-ornithine transaminase activity (EC 2.6.1.13)
Where:
  2OG = 2-oxoglutarate(2-)
  L-Glu5S = L-glutamic 5-semialdehyde zwitterion
  L-Glu = L-glutamate(1-)
  Homologues of aminotransferase (LOC_OS03G44150) = any of Tritim_EIv0.3_0996260, Tritim_EIv0.3_1121210
Follows, from another pathway: arginase (in Citrulline biosynthesis); glutamate-5-semialdehyde dehydrogenase (in Citrulline biosynthesis)
Next: step 1
Leads on, in another pathway, to: ornithine carbamoyltransferase (L-ornithine to L-citrulline) (in Citrulline biosynthesis)

3. pyrroline-5-carboxylate reductase
Inputs: 1PYR-5COOH + NAD(P)H + H+
Outputs: L-Pro + NAD(P)+
Location: cytosol
Catalyst: Homologues of pyrroline-5-carboxylate reductase (LOC_OS01G71990.1), pyrroline-5-carboxylate reductase activity (EC 1.5.1.2)
Where:
  1PYR-5COOH = (S)-1-pyrroline-5-carboxylate
  NAD(P)H = any of NADH, NADPH
  L-Pro = L-proline zwitterion
  NAD(P)+ = any of NAD+, NADP+
  Homologues of pyrroline-5-carboxylate reductase (LOC_OS01G71990.1) = any of Tritim_EIv0.3_1138910, Tritim_EIv0.3_1397920, Tritim_EIv0.3_0217240, Tritim_EIv0.3_1418960, Tritim_EIv0.3_0666550, Tritim_EIv0.3_0666650, Tritim_EIv0.3_0798720

Genes (11): Tritim_EIv0.3_0217240, Tritim_EIv0.3_0666550, Tritim_EIv0.3_0666650, Tritim_EIv0.3_0798720, Tritim_EIv0.3_0996260, Tritim_EIv0.3_1121210, Tritim_EIv0.3_1138910, Tritim_EIv0.3_1223590, Tritim_EIv0.3_1331890, Tritim_EIv0.3_1397920, Tritim_EIv0.3_1418960